# Pyruvate metabolism - Pangasianodon hypophthalmus (striped catfish)
KEGG pathway phyp00620
Organism: Pangasianodon hypophthalmus (striped catfish) (Eukaryotes > Animals > Fishes > Siluriformes)
Projected from a reference pathway through KEGG orthologs, so not all of it need apply to this organism.
Class: Metabolism > Carbohydrate metabolism

## Pyruvate oxidation, pyruvate => acetyl-CoA (module M00307, complete in this genome)
1. Pyruvate + Thiamin diphosphate => 2-(alpha-Hydroxyethyl)thiamine diphosphate. Pyruvate + Thiamin diphosphate <=> 2-(alpha-Hydroxyethyl)thiamine diphosphate + CO2 (R00014, EC 1.2.4.1). Catalysed by pyruvate dehydrogenase E1 component subunit alpha: pdha1b (113541059); pyruvate dehydrogenase E1 component subunit beta: pdhb (113538090).
2. 2-(alpha-Hydroxyethyl)thiamine diphosphate + Enzyme N6-(lipoyl)lysine <=> [Dihydrolipoyllysine-residue acetyltransferase] S-acetyldihydrolipoyllysine + Thiamin diphosphate (R03270, EC 1.2.4.1). Catalysed by pyruvate dehydrogenase E1 component subunit alpha: pdha1b; pyruvate dehydrogenase E1 component subunit beta: pdhb.
3. [Dihydrolipoyllysine-residue acetyltransferase] S-acetyldihydrolipoyllysine <=> Acetyl-CoA + Enzyme N6-(dihydrolipoyl)lysine. Acetyl-CoA + Enzyme N6-(dihydrolipoyl)lysine <=> CoA + [Dihydrolipoyllysine-residue acetyltransferase] S-acetyldihydrolipoyllysine (R02569, EC 2.3.1.12). Catalysed by pyruvate dehydrogenase E2 component (dihydrolipoyllysine-residue acetyltransferase): dlat (113541625).
  Alternative to steps 1-3: Pyruvate => Acetyl-CoA. Pyruvate + CoA + NAD+ <=> Acetyl-CoA + CO2 + NADH + H+ (R00209, EC 1.2.1.104). Catalysed by pyruvate dehydrogenase E1 component subunit alpha: pdha1b; pyruvate dehydrogenase E1 component subunit beta: pdhb; dihydrolipoyl dehydrogenase: dldh (113530056); pyruvate dehydrogenase E2 component (dihydrolipoyllysine-residue acetyltransferase): dlat.
4. Enzyme N6-(dihydrolipoyl)lysine <=> Enzyme N6-(lipoyl)lysine. Enzyme N6-(dihydrolipoyl)lysine + NAD+ <=> Enzyme N6-(lipoyl)lysine + NADH + H+ (R07618, EC 1.8.1.4). Catalysed by dihydrolipoyl dehydrogenase: dldh.

## Further reactions
  (S)-Malate <=> Pyruvate + CO2. (S)-Malate + NADP+ <=> Pyruvate + CO2 + NADPH + H+ (R00216, EC 1.1.1.40). Catalysed by malate dehydrogenase (oxaloacetate-decarboxylating)(NADP+): me3 (113526048), me1 (113542986).
  Oxaloacetate <=> (S)-Malate. (S)-Malate + NAD+ <=> Oxaloacetate + NADH + H+ (R00342, EC 1.1.1.37). Catalysed by malate dehydrogenase: mdh1aa (113537366), mdh1ab (113544999); malate dehydrogenase: mdh2 (113523716).
  Phosphoenolpyruvate => Pyruvate. ATP + Pyruvate <=> ADP + Phosphoenolpyruvate (R00200, EC 2.7.1.40). Catalysed by pyruvate kinase: pklr (113525474), pkma (113526399), pkmb (113530218).
  Acetyl phosphate => Acetate. Acetyl phosphate + H2O <=> Acetate + Orthophosphate (R00317, EC 3.6.1.7). Catalysed by acylphosphatase: acyp2 (113536415), acyp1 (113538676), 113544248.
  Acetate <=> Acetyl adenylate. ATP + Acetate <=> Diphosphate + Acetyl adenylate (R00316, EC 6.2.1.1). Catalysed by acetyl-CoA synthetase: acss2 (113530278), acss1 (113531493), acss2l (113533635).
  Acetyl adenylate <=> Acetyl-CoA. Acetyl adenylate + CoA <=> AMP + Acetyl-CoA (R00236, EC 6.2.1.1). Catalysed by acetyl-CoA synthetase: acss2, acss1, acss2l.
  Acetyl-CoA => Acetoacetyl-CoA. 2 Acetyl-CoA <=> CoA + Acetoacetyl-CoA (R00238, EC 2.3.1.9). Catalysed by acetyl-CoA C-acetyltransferase: acat2 (113532005), acat1 (113544864).
  Pyruvate => Oxaloacetate. ATP + Pyruvate + HCO3- <=> ADP + Orthophosphate + Oxaloacetate (R00344, EC 6.4.1.1). Catalysed by pyruvate carboxylase: pcxb (113540156), pcxa (113541475).
  Acetyl-CoA => Malonyl-CoA. ATP + Acetyl-CoA + HCO3- <=> ADP + Orthophosphate + Malonyl-CoA (R00742, EC 6.4.1.2). Catalysed by acetyl-CoA carboxylase / biotin carboxylase 2: acacb (113524973); acetyl-CoA carboxylase / biotin carboxylase 1: acaca (113531463).
  (R)-Lactate => Pyruvate. (R)-Lactate + 2 Ferricytochrome c <=> Pyruvate + 2 Ferrocytochrome c + 2 H+ (R00197, EC 1.1.2.4). Catalysed by D-lactate dehydrogenase (cytochrome): ldhd (113546545).
  Phosphoenolpyruvate => Pyruvate. Nucleoside triphosphate + Pyruvate <=> NDP + Phosphoenolpyruvate (R02320, EC 2.7.1.40). Catalysed by pyruvate kinase: pklr, pkma, pkmb.
  Oxaloacetate <=> Phosphoenolpyruvate. GTP + Oxaloacetate <=> GDP + Phosphoenolpyruvate + CO2 (R00431, EC 4.1.1.32). Catalysed by phosphoenolpyruvate carboxykinase (GTP): pck2 (113533807).
  Oxaloacetate <=> Phosphoenolpyruvate. ITP + Oxaloacetate <=> IDP + Phosphoenolpyruvate + CO2 (R00726, EC 4.1.1.32). Catalysed by phosphoenolpyruvate carboxykinase (GTP): pck2.
  (S)-Malate <=> Fumarate. (S)-Malate <=> Fumarate + H2O (R01082, EC 4.2.1.2). Catalysed by fumarate hydratase, class II: fh (113527262).
  (S)-Lactate <=> Pyruvate. (S)-Lactate + NAD+ <=> Pyruvate + NADH + H+ (R00703, EC 1.1.1.27). Catalysed by L-lactate dehydrogenase: ldha (113529757), ldhbb (113530011), ldhba (113531849).
  Ethanol <=> Acetaldehyde. Ethanol + NADP+ <=> Acetaldehyde + NADPH + H+ (R00746, EC 1.1.1.2). Catalysed by alcohol dehydrogenase (NADP+): akr1a1b (113538367).
  Acetaldehyde <=> Acetate. Acetaldehyde + NAD+ + H2O <=> Acetate + NADH + H+ (R00710, EC 1.2.1.3). Catalysed by aldehyde dehydrogenase (NAD+): aldh16a1 (113525299), 113532712, 113532713, aldh3a2b (113541532), aldh2 (113542536); aldehyde dehydrogenase family 9 member A1: aldh9a1a.1 (113534319), aldh9a1b (113540404); aldehyde dehydrogenase family 7 member A1: aldh7a1 (113543635).
  Ethanol <=> Acetaldehyde. Ethanol + NAD+ <=> Acetaldehyde + NADH + H+ (R00754, EC 1.1.1.1). Catalysed by S-(hydroxymethyl)glutathione dehydrogenase / alcohol dehydrogenase: 113524432, 113524435, 113544755, adh5 (113547188).
  (R)-S-Lactoylglutathione => (R)-Lactate. (R)-S-Lactoylglutathione + H2O <=> Glutathione + (R)-Lactate (R01736, EC 3.1.2.6). Catalysed by hydroxyacylglutathione hydrolase: hagh (113528333), hagh (113528334).
  (R)-Lactaldehyde <=> Methylglyoxal. (R)-Lactaldehyde + NAD+ <=> Methylglyoxal + NADH + H+ (R02527, EC 1.1.1.79). Catalysed by glyoxylate/hydroxypyruvate reductase: grhprb (113544290), grhpra (113547165).
  (R)-S-Lactoylglutathione <=> Methylglyoxal. (R)-S-Lactoylglutathione <=> Glutathione + Methylglyoxal (R02530, EC 4.4.1.5). Catalysed by lactoylglutathione lyase: glo1 (113541949).

## Modules complete in this genome
  Pyruvate oxidation, pyruvate => acetyl-CoA (M00307)
